Dimethylallyl diphosphate biosynthesis in Citrobacter arsenatis

Class: Isoprenoid biosynthesis. Proteins placed by automatic annotation (unreviewed entries).

Sub-pathway: dimethylallyl diphosphate from (2E)-4-hydroxy-3-methylbutenyl diphosphate
Step 1 of 1: 4-hydroxy-3-methylbut-2-enyl diphosphate reductase (EC 1.17.7.4). Genes: ispH (E1B03_04650, A0A4P6WM48)
  dimethylallyl diphosphate + 2 oxidized [2Fe-2S]-[ferredoxin] + H2O = (2E)-4-hydroxy-3-methylbut-2-enyl diphosphate + 2 reduced [2Fe-2S]-[ferredoxin] + 2 H(+) [RHEA:24825]
  isopentenyl diphosphate + 2 oxidized [2Fe-2S]-[ferredoxin] + H2O = (2E)-4-hydroxy-3-methylbut-2-enyl diphosphate + 2 reduced [2Fe-2S]-[ferredoxin] + 2 H(+) [RHEA:24488]

Sub-pathway: dimethylallyl diphosphate from isopentenyl diphosphate
Step 1 of 1: isopentenyl-diphosphate Delta-isomerase (EC 5.3.3.2). Genes: idi (E1B03_21705, A0A4P6WSM3)
  isopentenyl diphosphate = dimethylallyl diphosphate [RHEA:23284]
